Organism: Saccharum spontaneum

Inferred computationally, by protein orthology, from the curated rice pathway; names of forms and residue numbers follow that pathway's proteins.

Steps in order:

(1) glutathione peroxidase
Equation: H2O2 + 2 GSH => GSSG + 2 H2O
Location: cytosol
Enzyme or catalyst: Glutathione peroxidase., glutathione peroxidase activity (EC 1.11.1.9)
Where:
  GSH = glutathionate(1-)
  GSSG = glutathione disulfide(2-)
  Glutathione peroxidase. = any of Sspon.01G0039510-1B, Sspon.08G0012730-1A, Homologues of glutathione peroxidase domain containing protein (LOC_OS04G46960.1), Sspon.04G0023800-2C, Homologues of glutathione peroxidase (LOC_OS11G18170.1)
  Homologues of glutathione peroxidase domain containing protein (LOC_OS04G46960.1) = any of Sspon.05G0005600-3D, Sspon.05G0005600-1T, Sspon.05G0005600-2B
  Homologues of glutathione peroxidase (LOC_OS11G18170.1) = any of Sspon.05G0015830-2D, Sspon.05G0015830-1A
Next: step 2

(2) Glutathione-disulfide reductase
Equation: GSSG + NADPH + H+ => 2 GSH + NADP+
Location: cytosol
Enzyme or catalyst: Glutathione-disulfide reductase., glutathione-disulfide reductase (NADPH) activity (EC 1.8.1.7)
Where:
  Glutathione-disulfide reductase. = any of Homologues of glutathione-disulfide reductase (LOC_OS02G56850.1), Homologues of glutathione-disulfide reductase (LOC_OS03G06740.1)
  Homologues of glutathione-disulfide reductase (LOC_OS02G56850.1) = any of Sspon.04G0021790-1B, Sspon.04G0021790-1P, Sspon.04G0021790-3D, Sspon.04G0021790-2C
  Homologues of glutathione-disulfide reductase (LOC_OS03G06740.1) = any of Sspon.01G0003500-1A, Sspon.01G0003500-2B, Sspon.01G0003500-1P
Next: step 1

Genes (15): Sspon.01G0003500-1A, Sspon.01G0003500-1P, Sspon.01G0003500-2B, Sspon.01G0039510-1B, Sspon.04G0021790-1B, Sspon.04G0021790-1P, Sspon.04G0021790-2C, Sspon.04G0021790-3D, Sspon.04G0023800-2C, Sspon.05G0005600-1T, Sspon.05G0005600-2B, Sspon.05G0005600-3D, Sspon.05G0015830-1A, Sspon.05G0015830-2D, Sspon.08G0012730-1A

These steps make up the pathway: Glutathione redox reactions I
Plant Reactome R-SSP-1119437

Part of: Cofactor biosyntheses